Pentose and glucuronate interconversions - Alloyangia pacifica
KEGG pathway ypac00040
Organism: Alloyangia pacifica (Prokaryotes > Bacteria > Alphaproteobacteria > Alloyangia)
Genes are placed on KEGG's reference pathway by orthology. The organism may not use every step.
Only part of this genome's gene assignments is listed here.
Class: Metabolism > Carbohydrate metabolism

## Reactions
- UDP-glucose <=> UDP-glucuronate. UDP-glucose + H2O + 2 NAD+ <=> UDP-glucuronate + 2 NADH + 2 H+ (R00286, EC 1.1.1.22). Catalysed by UDPglucose 6-dehydrogenase: CEW88_14395, CEW88_23685.
- D-Xylulose <=> D-Xylulose 5-phosphate. ATP + D-Xylulose <=> ADP + D-Xylulose 5-phosphate (R01639, EC 2.7.1.17). Catalysed by xylulokinase: xylB (CEW88_07940), xylB (CEW88_10780), xylB (CEW88_18335).
- D-Glucose 1-phosphate => UDP-glucose. UTP + D-Glucose 1-phosphate <=> Diphosphate + UDP-glucose (R00289, EC 2.7.7.9). Catalysed by UTP--glucose-1-phosphate uridylyltransferase: galU (CEW88_02520), CEW88_07490.
- D-Fructuronate <=> D-Mannonate. D-Mannonate + NAD+ <=> D-Fructuronate + NADH + H+ (R02454, EC 1.1.1.57). Catalysed by fructuronate reductase: CEW88_20685.
- D-Mannonate <=> 2-Dehydro-3-deoxy-D-gluconate. D-Mannonate <=> 2-Dehydro-3-deoxy-D-gluconate + H2O (R05606, EC 4.2.1.8). Catalysed by mannonate dehydratase: uxuA (CEW88_20690).
- D-Tagaturonate => D-Altronate. D-Altronate + NAD+ <=> D-Tagaturonate + NADH + H+ (R02555, EC 1.1.1.58). Catalysed by tagaturonate reductase: CEW88_21370.
- L-Xylulose <=> L-Lyxose (R01906, EC 5.3.1.-). Catalysed by L-rhamnose isomerase / sugar isomerase: rhaI (CEW88_14165).
- D-Xylonate <=> 2-Dehydro-3-deoxy-D-xylonate. D-Xylonate <=> 2-Dehydro-3-deoxy-D-xylonate + H2O (R02429, EC 4.2.1.82). Catalysed by xylonate dehydratase: CEW88_03700.
- 2,5-Dioxopentanoate => 2-Oxoglutarate. 2,5-Dioxopentanoate + NADP+ + H2O <=> 2-Oxoglutarate + NADPH + H+ (R00264, EC 1.2.1.26). Catalysed by 2,5-dioxopentanoate dehydrogenase: CEW88_05995, CEW88_21620.
- D-Xylose <=> D-Xylulose (R01432, EC 5.3.1.5). Catalysed by xylose isomerase: xylA (CEW88_14860), xylA (CEW88_18410).
- D-Xylulose <=> D-Lyxose (R01898, EC 5.3.1.15). Catalysed by D-lyxose ketol-isomerase: CEW88_00395.
- 5-Dehydro-4-deoxy-D-glucuronate <=> (4S)-4,6-Dihydroxy-2,5-dioxohexanoate (R04383, EC 5.3.1.17). Catalysed by 4-deoxy-L-threo-5-hexosulose-uronate ketol-isomerase: CEW88_05395.
- 4-Deoxy-L-threo-hex-4-enopyranuronate <=> 5-Dehydro-4-deoxy-D-glucuronate (R13196, EC 4.2.99.25). Catalysed by unsaturated pyranuronate lyase: CEW88_05385.
- 2-Dehydro-3-deoxy-D-gluconate <=> (4S)-4,6-Dihydroxy-2,5-dioxohexanoate. 2-Dehydro-3-deoxy-D-gluconate + NAD+ <=> (4S)-4,6-Dihydroxy-2,5-dioxohexanoate + NADH + H+ (R01542, EC 1.1.1.127). Catalysed by 2-dehydro-3-deoxy-D-gluconate 5-dehydrogenase: kduD (CEW88_05400).
- D-Ribulose 5-phosphate <=> D-Xylulose 5-phosphate (R01529, EC 5.1.3.1). Catalysed by ribulose-phosphate 3-epimerase: CEW88_10640.
- D-Ribulose <=> D-Ribulose 5-phosphate. ATP + D-Ribulose <=> ADP + D-Ribulose 5-phosphate (R01526, EC 2.7.1.47). Catalysed by D-ribulokinase: CEW88_19340.
- L-Ribulose 5-phosphate <=> L-Xylulose 5-phosphate (R03244, EC 5.1.3.22). Catalysed by L-ribulose-5-phosphate 3-epimerase: CEW88_18030.
